S-adenosyl-L-methionine biosynthesis in Planococcus lenghuensis

Class: Amino-acid biosynthesis. Proteins placed by automatic annotation (unreviewed entries).

Sub-pathway: S-adenosyl-L-methionine from L-methionine
Step 1 of 1: methionine adenosyltransferase (EC 2.5.1.6). Genes: metK (B0X71_06420, A0A1Q2KX30)
  L-methionine + ATP + H2O = S-adenosyl-L-methionine + phosphate + diphosphate [RHEA:21080]
